Glycine biosynthesis in Luteimonas salinisoli

Class: Amino-acid biosynthesis. Proteins placed by automatic annotation (unreviewed entries).

Sub-pathway: glycine from L-serine
Step 1 of 1: glycine hydroxymethyltransferase (EC 2.1.2.1). Genes: glyA (H0E84_18640, A0A853JIN2)
  (6R)-5,10-methylene-5,6,7,8-tetrahydrofolate + glycine + H2O = (6S)-5,6,7,8-tetrahydrofolate + L-serine [RHEA:15481]
